L-isoleucine biosynthesis in Tenacibaculum caenipelagi

Class: Amino-acid biosynthesis. Proteins placed by automatic annotation (unreviewed entries).

Sub-pathway: 2-oxobutanoate from L-threonine
Step 1 of 1: threonine ammonia-lyase (EC 4.3.1.19). Genes: ilvA (DFQ07_1324, A0A4R6TDN0)
  L-threonine = 2-oxobutanoate + NH4(+) [RHEA:22108]

Sub-pathway: L-isoleucine from 2-oxobutanoate
Step 1 of 4: acetolactate synthase (EC 2.2.1.6). Genes: DFQ07_1326 (A0A4R6TCF4), DFQ07_1327 (A0A4R6TFJ1)
  2 pyruvate + H(+) = (2S)-2-acetolactate + CO2 [RHEA:25249]
Step 2 of 4: ketol-acid reductoisomerase (NADP(+)) (EC 1.1.1.86); ketol-acid reductoisomerase [NAD(P)(+)] (EC 1.1.1.383). Genes: ilvC (DFQ07_1325, A0A4V3D316)
  (2R)-2,3-dihydroxy-3-methylbutanoate + NADP(+) = (2S)-2-acetolactate + NADPH + H(+) [RHEA:22068]
  (2R,3R)-2,3-dihydroxy-3-methylpentanoate + NADP(+) = (S)-2-ethyl-2-hydroxy-3-oxobutanoate + NADPH + H(+) [RHEA:13493]
Step 3 of 4: dihydroxy-acid dehydratase (EC 4.2.1.9). Genes: ilvD (DFQ07_1328, A0A4R6TCT6)
  (2R)-2,3-dihydroxy-3-methylbutanoate = 3-methyl-2-oxobutanoate + H2O [RHEA:24809]
  (2R,3R)-2,3-dihydroxy-3-methylpentanoate = (S)-3-methyl-2-oxopentanoate + H2O [RHEA:27694]
Step 4 of 4: branched-chain-amino-acid transaminase (EC 2.6.1.42). Genes: ilvE (DFQ07_1329, A0A4R6TDE0), DFQ07_0612 (A0A4V3D3M2)
  L-valine + 2-oxoglutarate = 3-methyl-2-oxobutanoate + L-glutamate [RHEA:24813]
  L-leucine + 2-oxoglutarate = 4-methyl-2-oxopentanoate + L-glutamate [RHEA:18321]
  L-isoleucine + 2-oxoglutarate = (S)-3-methyl-2-oxopentanoate + L-glutamate [RHEA:24801]
